83262.18 (emmamglass/ProbioticsAndWomensHealth): fatty acid beta-oxidation II (peroxisome)
Organism: Mycobacteroides immunogenum
3 reactions and 31 genes.
The model file names no subsystems; reactions are grouped by the subsystem or pathway that their identifiers have in BiGG, VMH, KEGG or MetaCyc, so a group may be only a fragment of its pathway.
The model names genes by KEGG entries, such as nbr:O3I_019270. These are probably homologs, not this organism's own genes.

1. Acyl-Coa Oxidase, EC 1.3.3.6
   Myristoyl-CoA + O2 -> H2O2 + (2E)-Tetradecenoyl-CoA  (cytosol)
   Genes: nbr:O3I_019270 or miz:BAB75_20695 or rha:RHA1_ro02715 or psee:FRP1_20730 or miz:BAB75_01555 or rpc:RPC_2197 or miz:BAB75_10045 or rpa:RPA1710 or miz:BAB75_27335 or mmal:CKJ54_10525 or miz:BAB75_05720 or cuh:BJN34_31060 or rpt:Rpal_1908 or psey:GU243_03785 or miz:BAB75_19810 or fre:Franean1_4497 or mmal:CKJ54_10545 or miz:BAB75_20405 or rrs:RoseRS_2972 or miz:BAB75_20805 or eke:EK0264_09235 or cdo:CDOO_09020 or rpa:RPA1709 or miz:BAB75_19775 or bot:CIT37_18745 or miz:BAB75_02145

2. Acyl-Coa Oxidase, EC 1.3.3.6
   O2 + Palmitoyl-CoA -> (2E)-Hexadecenoyl-CoA + H2O2  (cytosol)
   Genes: nbr:O3I_019270 or miz:BAB75_20695 or rha:RHA1_ro02715 or psee:FRP1_20730 or miz:BAB75_01555 or rpc:RPC_2197 or miz:BAB75_10045 or rpa:RPA1710 or miz:BAB75_27335 or mmal:CKJ54_10525 or miz:BAB75_05720 or cuh:BJN34_31060 or rpt:Rpal_1908 or psey:GU243_03785 or miz:BAB75_19810 or fre:Franean1_4497 or mmal:CKJ54_10545 or miz:BAB75_20405 or rrs:RoseRS_2972 or miz:BAB75_20805 or eke:EK0264_09235 or cdo:CDOO_09020 or rpa:RPA1709 or miz:BAB75_19775 or bot:CIT37_18745 or miz:BAB75_02145

3. Acyl-Coa Oxidase, EC 1.3.3.6
   Hexanoyl-CoA + O2 -> (2E)-Hexenoyl-CoA + H2O2  (cytosol)
   Genes: nbr:O3I_019270 or bmb:BruAb1_1314 or miz:BAB75_20695 or rha:RHA1_ro02715 or psee:FRP1_20730 or miz:BAB75_01555 or rpc:RPC_2197 or miz:BAB75_10045 or rpa:RPA1710 or miz:BAB75_27335 or mmal:CKJ54_10525 or miz:BAB75_05720 or ptb:DER53_04220 or cuh:BJN34_31060 or rpt:Rpal_1908 or psey:GU243_03785 or miz:BAB75_19810 or fre:Franean1_4497 or mmal:CKJ54_10545 or miz:BAB75_20405 or hhd:HBHAL_4639 or rrs:RoseRS_2972 or miz:BAB75_20805 or eke:EK0264_09235 or cdo:CDOO_09020 or rpa:RPA1709 or reh:H16_B0752 or miz:BAB75_19775 or bot:CIT37_18745 or ctc:CTC_01387 or miz:BAB75_02145

Genes: nbr:O3I_019270, miz:BAB75_20695, rha:RHA1_ro02715, psee:FRP1_20730, miz:BAB75_01555, rpc:RPC_2197, miz:BAB75_10045, rpa:RPA1710, miz:BAB75_27335, mmal:CKJ54_10525, miz:BAB75_05720, cuh:BJN34_31060, rpt:Rpal_1908, psey:GU243_03785, miz:BAB75_19810, fre:Franean1_4497, mmal:CKJ54_10545, miz:BAB75_20405, rrs:RoseRS_2972, miz:BAB75_20805, eke:EK0264_09235, cdo:CDOO_09020, rpa:RPA1709, miz:BAB75_19775, bot:CIT37_18745, miz:BAB75_02145, bmb:BruAb1_1314, ptb:DER53_04220, hhd:HBHAL_4639, reh:H16_B0752, ctc:CTC_01387